Galactose metabolism - Guyparkeria sp. TX1
KEGG pathway guy00052
Organism: Guyparkeria sp. TX1
Projected from a reference pathway through KEGG orthologs, so not all of it need apply to this organism.
Only part of this genome's gene assignments is listed here.
Class: Metabolism > Carbohydrate metabolism

Reactions
* D-Glucose 1-phosphate <=> alpha-D-Glucose 6-phosphate (R00959, EC 5.4.2.2). Catalysed by phosphoglucomutase: pgm (VWP12_05595).
